# Phytohormone action > salicylic acid > transport > salicylic acid transporter (EDS5)

Organism: Solanum lycopersicum
Source: MapMan bin assignment (PLAZA 5.0)

Genes assigned to this bin (2):
- LOC101245102 (protein DETOXIFICATION 46, chloroplastic)
- Solyc10g054100.3

Identifier: 11.8.4.1
Parent bin: Phytohormone action > salicylic acid > transport
